# Taurine and hypotaurine metabolism - Thalassospira sp. GO-4
KEGG pathway thgo00430
Organism: Thalassospira sp. GO-4 (Prokaryotes > Bacteria > Alphaproteobacteria > Thalassospira)
Derived from the reference map by orthology, which does not show that the pathway is active here.
Class: Metabolism > Metabolism of other amino acids

Reactions
* L-Glutamate => 2-Oxoglutarate. L-Glutamate + NAD+ + H2O <=> 2-Oxoglutarate + Ammonia + NADH + H+ (R00243, EC 1.4.1.2). Catalysed by glutamate dehydrogenase: M9H61_15410.
* Taurine => 5-L-Glutamyl-taurine. (5-L-Glutamyl)-peptide + Taurine <=> Peptide + 5-L-Glutamyl-taurine (R01687, EC 2.3.2.2). Catalysed by gamma-glutamyltranspeptidase / glutathione hydrolase: ggt (M9H61_03235), M9H61_06380, M9H61_09725, M9H61_10390, M9H61_14875, M9H61_16590.
* L-Alanine <=> Pyruvate. L-Alanine + NAD+ + H2O <=> Pyruvate + Ammonia + NADH + H+ (R00396, EC 1.4.1.1). Catalysed by alanine dehydrogenase: ald (M9H61_01875).
